Pathway: Carotenoid biosynthesis - Pseudoblastomonas flavescens
KEGG pathway aflv00906
Organism: Pseudoblastomonas flavescens (Prokaryotes > Bacteria > Alphaproteobacteria > Pseudoblastomonas)
Derived from the reference map by orthology, which does not show that the pathway is active here.
Class: Metabolism > Metabolism of terpenoids and polyketides

Lycopene biosynthesis, geranylgeranyl-PP => lycopene (module M00097, complete in this genome)
1) Geranylgeranyl diphosphate => Prephytoene diphosphate. 2 Geranylgeranyl diphosphate <=> Diphosphate + Prephytoene diphosphate (R02065, EC 2.5.1.32). Catalysed by 15-cis-phytoene synthase: QQW98_08575.
2) Prephytoene diphosphate => 15-cis-Phytoene. Prephytoene diphosphate <=> Diphosphate + 15-cis-Phytoene (R04218, EC 2.5.1.32). Catalysed by 15-cis-phytoene synthase: QQW98_08575.
3) 15-cis-Phytoene => 15,9'-dicis-Phytofluene. Reaction R09653. No gene is listed for this step.
4) 15,9'-dicis-Phytofluene => 9,15,9'-tricis-zeta-Carotene. Reaction R09654. No gene is listed for this step.
5) 9,15,9'-tricis-zeta-Carotene => 9,9'-dicis-zeta-Carotene. Reaction R09655. No gene is listed for this step.
6) 9,9'-dicis-zeta-Carotene => 7,9,9'-tricis-Neurosporene. Reaction R09656. No gene is listed for this step.
7) 7,9,9'-tricis-Neurosporene => 7,9,7',9'-tetracis-Lycopene. Reaction R09658. No gene is listed for this step.
8) 7,9,7',9'-tetracis-Lycopene => Lycopene. Reaction R07512. No gene is listed for this step.
9) From the product of step 2: 15-cis-Phytoene => all-trans-Phytofluene. 15-cis-Phytoene + Acceptor <=> all-trans-Phytofluene + Reduced acceptor (R09692, EC 1.3.99.28, 1.3.99.29, 1.3.99.31). Catalysed by phytoene desaturase: QQW98_08590.
10) all-trans-Phytofluene => all-trans-zeta-Carotene. all-trans-Phytofluene + Acceptor <=> all-trans-zeta-Carotene + Reduced acceptor (R04787, EC 1.3.99.28, 1.3.99.29, 1.3.99.31). Catalysed by phytoene desaturase: QQW98_08590.
11) all-trans-zeta-Carotene => all-trans-Neurosporene. all-trans-zeta-Carotene + Reduced acceptor + Oxygen <=> all-trans-Neurosporene + 2 H2O + Acceptor (R04798, EC 1.3.99.26, 1.3.99.28, 1.3.99.31). Catalysed by phytoene desaturase: QQW98_08590.
12) all-trans-Neurosporene => Lycopene. all-trans-Neurosporene + Reduced acceptor + Oxygen <=> Lycopene + Acceptor + 2 H2O (R04800, EC 1.3.99.26, 1.3.99.31). Catalysed by phytoene desaturase: QQW98_08590.

Astaxanthin biosynthesis, beta-carotene => astaxanthin (module M01044, complete in this genome)
1) beta-Carotene => Echinenone. beta-Carotene + 2 Reduced acceptor + 2 Oxygen <=> Echinenone + 2 Acceptor + 3 H2O (R05345, EC 1.14.99.63). Catalysed by beta-carotene/zeaxanthin 4-ketolase: QQW98_01865.
2) Echinenone => Canthaxanthin. Echinenone + 2 Reduced acceptor + 2 Oxygen <=> Canthaxanthin + 2 Acceptor + 3 H2O (R07563, EC 1.14.99.63). Catalysed by beta-carotene/zeaxanthin 4-ketolase: QQW98_01865.
3) Canthaxanthin => Phoenicoxanthin. Canthaxanthin + 2 Reduced ferredoxin + H+ + Oxygen <=> Phoenicoxanthin + 2 Oxidized ferredoxin + H2O (R07568, EC 1.14.15.24). Catalysed by beta-carotene 3-hydroxylase: QQW98_01860.
4) Phoenicoxanthin => Astaxanthin. Phoenicoxanthin + 2 Reduced ferredoxin + H+ + Oxygen <=> Astaxanthin + 2 Oxidized ferredoxin + H2O (R07572, EC 1.14.15.24). Catalysed by beta-carotene 3-hydroxylase: QQW98_01860.

Zeaxanthin biosynthesis, lycopene => beta-carotene => zeaxanthin (module M01045, complete in this genome)
1) Lycopene <=> gamma-Carotene (R05341, EC 5.5.1.19). Catalysed by lycopene beta-cyclase: crtY (QQW98_08595).
2) gamma-Carotene <=> beta-Carotene (R03824, EC 5.5.1.19). Catalysed by lycopene beta-cyclase: crtY.
3) beta-Carotene => beta-Cryptoxanthin. beta-Carotene + 2 Reduced ferredoxin + H+ + Oxygen <=> beta-Cryptoxanthin + 2 Oxidized ferredoxin + H2O (R07558, EC 1.14.15.24). Catalysed by beta-carotene 3-hydroxylase: QQW98_01860.
4) beta-Cryptoxanthin => Zeaxanthin. beta-Cryptoxanthin + 2 Reduced ferredoxin + H+ + Oxygen <=> Zeaxanthin + 2 Oxidized ferredoxin + H2O (R07559, EC 1.14.15.24). Catalysed by beta-carotene 3-hydroxylase: QQW98_01860.

Lutein biosynthesis, plants, lycopene => lutein (module M01040, partly present)
1) Lycopene => delta-Carotene. Reaction R06963. No gene is listed for this step.
2) delta-Carotene <=> alpha-Carotene (R06962, EC 5.5.1.19). Catalysed by lycopene beta-cyclase: crtY.
3) alpha-Carotene => Zeinoxanthin. alpha-Carotene + 2 Reduced ferredoxin + H+ + Oxygen <=> Zeinoxanthin + 2 Oxidized ferredoxin + H2O (R07530, EC 1.14.15.24). Catalysed by beta-carotene 3-hydroxylase: QQW98_01860.
4) Zeinoxanthin => Lutein. Reaction R07531. No gene is listed for this step.

Further reactions
Prephytoene diphosphate => 15-cis-Phytoene. Prephytoene diphosphate <=> all-trans-Phytoene + Diphosphate (R07270, EC 2.5.1.32). Catalysed by 15-cis-phytoene synthase: QQW98_08575.
all-trans-Neurosporene <=> beta-Zeacarotene (R04801, EC 5.5.1.19). Catalysed by lycopene beta-cyclase: crtY.
beta-Zeacarotene <=> 7,8-Dihydro-beta-carotene (R07856, EC 5.5.1.19). Catalysed by lycopene beta-cyclase: crtY.
(3R,2'S)-Myxol 2'-alpha-L-fucoside => (3S,2'S)-4-Ketomyxol 2'-alpha-L-fucoside. (3R,2'S)-Myxol 2'-alpha-L-fucoside + 2 Reduced acceptor + 2 Oxygen <=> (3S,2'S)-4-Ketomyxol 2'-alpha-L-fucoside + 2 Acceptor + 3 H2O (R07557, EC 1.14.99.64). Catalysed by beta-carotene/zeaxanthin 4-ketolase: QQW98_01865.
alpha-Cryptoxanthin => Lutein. alpha-Cryptoxanthin + 2 Reduced ferredoxin + H+ + Oxygen <=> Lutein + 2 Oxidized ferredoxin + H2O (R07851, EC 1.14.15.24). Catalysed by beta-carotene 3-hydroxylase: QQW98_01860.
Echinenone => 3'-Hydroxyechinenone. Echinenone + 2 Reduced ferredoxin + H+ + Oxygen <=> 3'-Hydroxyechinenone + 2 Oxidized ferredoxin + H2O (R07561, EC 1.14.15.24). Catalysed by beta-carotene 3-hydroxylase: QQW98_01860.
3'-Hydroxyechinenone => Phoenicoxanthin. 3'-Hydroxyechinenone + 2 Reduced acceptor + 2 Oxygen <=> Phoenicoxanthin + 2 Acceptor + 3 H2O (R07566, EC 1.14.99.64). Catalysed by beta-carotene/zeaxanthin 4-ketolase: QQW98_01865.
3'-Hydroxyechinenone => Adonixanthin. 3'-Hydroxyechinenone + 2 Reduced ferredoxin + H+ + Oxygen <=> Adonixanthin + 2 Oxidized ferredoxin + H2O (R07569, EC 1.14.15.24). Catalysed by beta-carotene 3-hydroxylase: QQW98_01860.
Adonixanthin => Astaxanthin. Adonixanthin + 2 Reduced acceptor + 2 Oxygen <=> Astaxanthin + 2 Acceptor + 3 H2O (R07573, EC 1.14.99.64). Catalysed by beta-carotene/zeaxanthin 4-ketolase: QQW98_01865.
Echinenone => 3-Hydroxyechinenone. Echinenone + 2 Reduced ferredoxin + H+ + Oxygen <=> 3-Hydroxyechinenone + 2 Oxidized ferredoxin + H2O (R07562, EC 1.14.15.24). Catalysed by beta-carotene 3-hydroxylase: QQW98_01860.
3-Hydroxyechinenone => Phoenicoxanthin. 3-Hydroxyechinenone + 2 Reduced acceptor + 2 Oxygen <=> Phoenicoxanthin + 2 Acceptor + 3 H2O (R07567, EC 1.14.99.63). Catalysed by beta-carotene/zeaxanthin 4-ketolase: QQW98_01865.
3-Hydroxyechinenone => Adonixanthin. 3-Hydroxyechinenone + 2 Reduced ferredoxin + H+ + Oxygen <=> Adonixanthin + 2 Oxidized ferredoxin + H2O (R07570, EC 1.14.15.24). Catalysed by beta-carotene 3-hydroxylase: QQW98_01860.
Zeaxanthin => Adonixanthin. Zeaxanthin + 2 Reduced acceptor + 2 Oxygen <=> Adonixanthin + 2 Acceptor + 3 H2O (R07571, EC 1.14.99.64). Catalysed by beta-carotene/zeaxanthin 4-ketolase: QQW98_01865.
beta-Cryptoxanthin => 3'-Hydroxyechinenone. beta-Cryptoxanthin + 2 Reduced acceptor + 2 Oxygen <=> 3'-Hydroxyechinenone + 2 Acceptor + 3 H2O (R07564, EC 1.14.99.63). Catalysed by beta-carotene/zeaxanthin 4-ketolase: QQW98_01865.
beta-Cryptoxanthin => 3-Hydroxyechinenone. beta-Cryptoxanthin + 2 Reduced acceptor + 2 Oxygen <=> 3-Hydroxyechinenone + 2 Acceptor + 3 H2O (R07565, EC 1.14.99.64). Catalysed by beta-carotene/zeaxanthin 4-ketolase: QQW98_01865.

Modules complete in this genome
Lycopene biosynthesis, geranylgeranyl-PP => lycopene (M00097)
Astaxanthin biosynthesis, beta-carotene => astaxanthin (M01044)
Zeaxanthin biosynthesis, lycopene => beta-carotene => zeaxanthin (M01045)
